A KEGG organism pathway
Organism: Pelodictyon luteolum (Prokaryotes > Bacteria > Chlorobiota > Pelodictyon)
Derived from the reference map by orthology, which does not show that the pathway is active here.

[Interactions and regulation (reference wiring, genes placed by orthology)]
- Sulfate/Thiosulfate is linked to the complex of Plut_1555 [cysA] + Plut_1554 [cysW] + Plut_1553 [cysU] (relation type not given).
- Orthophosphate is linked to the complex of Plut_1242 [pstB] + Plut_1243 [pstA] + Plut_1244 [pstC] + Plut_1097 [pstS]/Plut_1245 [pstS]/Plut_1246 [pstS] (relation type not given).
- Molybdate is linked to the complex of Plut_1710 [modC]/Plut_1712 [modC] + Plut_1542 [modB]/Plut_1709 [modB] + Plut_1541 [modA]/Plut_1708 [modA] (relation type not given).
- Lipoprotein is linked to the complex of Plut_1480 [lolD]/Plut_1701 [lolD] + Plut_1052 [lolC_E_F] group (Plut_1052 [lolC_E_F], Plut_1053 [lolC_E_F], Plut_1599 [lolC_E_F], Plut_1763 [lolC_E_F]) + Plut_1052 [lolC_E_F] group (relation type not given).
- L-Arginine/L-Lysine/L-Histidine is linked to the complex of Plut_0859 [artQ]/Plut_0860 [artQ] + Plut_0861 [artR] (relation type not given).
- Lipopolysaccharide is linked to the complex of Plut_0288 [lptB] + Plut_0389 [lptG] + Plut_0723 [lptF] (relation type not given).
- Phospholipid is linked to the complex of Plut_0441 [mlaF] + Plut_0442 [mlaE] + Plut_0440 [mlaD] (relation type not given).
- Adenosine/Inosine/Uridine is linked to the complex of Plut_1007 [bmpA] + Plut_1660 [nupC] + Plut_0922 [nupA] + Plut_0921 [nupB] (relation type not given).
- Zinc cation is linked to the complex of Plut_0140 [znuC] + Plut_0141 [znuB] + Plut_0139 [znuA] (relation type not given).
- Cobalt ion is linked to the complex of Plut_1452 [cbiQ] + Plut_1450 [cbiM] + Plut_1453 [cbiO] + Plut_1451 [cbiN] (relation type not given).
- Nickel is linked to the complex of Plut_1452 [cbiQ] + Plut_1450 [cbiM] + Plut_1453 [cbiO] (relation type not given).

[Genes]
- Plut_1552: Thiosulphate-binding protein [K23163]
- Plut_1553: Sulfate ABC transporter, permease protein CysT [K02046]
- Plut_1554: Sulfate ABC transporter, permease protein CysW [K02047]
- Plut_1555: Sulphate transport system permease protein 1 [K02045; EC 7.3.2.3]
- Plut_1541: Molybdenum ABC transporter, periplasmic binding protein [K02020]
- Plut_1708: Molybdenum ABC transporter, periplasmic binding protein [K02020]
- Plut_1542: putative transmembrane protein [K02018]
- Plut_1709: Molybdate ABC transporter, permease protein [K02018]
- Plut_1710: Molybdate ABC transporter, ATP-binding protein [K02017; EC 7.3.2.5]
- Plut_1712: ATPase [K02017; EC 7.3.2.5]
- Plut_0440: VpsC protein [K02067]
- Plut_0442: putative ABC transport system permease protein [K02066]
- Plut_0441: ATPase [K02065]
- Plut_1007: nucleoside-binding protein [K07335]
- Plut_0921: nucleoside ABC transporter membrane protein [K23535]
- Plut_1660: nucleoside ABC transporter membrane protein [K23536]
- Plut_0922: nucleoside ABC transporter ATP-binding protein [K23537]
- Plut_1097: phosphate ABC transporter substrate-binding protein, PhoT family [K02040]
- Plut_1245: phosphate ABC transporter substrate-binding protein, PhoT family [K02040]
- Plut_1246: phosphate ABC transporter substrate-binding protein, PhoT family [K02040]
- Plut_1244: phosphate ABC transporter membrane protein 1, PhoT family [K02037]
- Plut_1243: phosphate ABC transporter membrane protein 2, PhoT family [K02038]
- Plut_1242: phosphate ABC transporter ATP-binding protein, PhoT family [K02036; EC 7.3.2.1]
- Plut_0859: amino acid ABC transporter membrane protein, PAAT family / amino acid ABC transporter substrate-binding protein, PAAT family [K17077]
- Plut_0860: amino acid ABC transporter membrane protein, PAAT family / amino acid ABC transporter substrate-binding protein, PAAT family [K17077]
- Plut_0861: amino acid ABC transporter ATP-binding protein, PAAT family [K23060; EC 7.4.2.1]
- Plut_0139: adhesion protein, putative [K09815]
- Plut_0141: ABC 3 transport family protein [K09816]
- Plut_0140: ATPase [K09817; EC 7.2.2.20]
- Plut_1451: putative cobalt transport protein [K02009]
- Plut_1450: Cobalamin biosynthesis protein CbiM [K02007]
- Plut_1452: cobalt transport protein [K02008]
- Plut_1453: ATPase [K02006]
- Plut_1052: conserved hypothetical protein [K09808]
- Plut_1053: probable ABC transporter permease protein [K09808]
- Plut_1599: lipoprotein releasing system [K09808]
- Plut_1763: putative ABC transporter, integral membrane protein [K09808]
- Plut_1480: ATPase [K09810; EC 7.6.2.-]
- Plut_1701: ATPase [K09810; EC 7.6.2.-]
- Plut_0723: conserved hypothetical protein [K07091]
- Plut_0389: conserved hypothetical protein [K11720]
- Plut_0288: ATPase [K06861; EC 7.5.2.5]
- Plut_0427: cell division protein FtsX [K09811]
- Plut_0578: cell division ATP-binding protein FtsE [K09812]
- Plut_1803: ATPase [K11085; EC 7.5.2.6]
- Plut_1502: ATPase [K18889]
- Plut_1761: ATPase [K18890]
- Plut_0381: ATPase [K12541]
- Plut_0679: Type I secretion system ATPase, PrtD [K12536]
- Plut_0680: Type I secretion system ATPase, PrtD [K12536]
- Plut_0472: ATPase [K16012]
- Plut_0473: ATPase [K16013]
- Plut_0496: ATPase [K05685; EC 7.6.2.-]

[Compounds on the reference map, across all species]
Orthophosphate; L-Glutamate; D-Glucose; Heme; Manganese; Glycine; Zinc cation; L-Alanine; Amino acid; L-Lysine; L-Aspartate; Glutathione; Sulfate; L-Arginine; L-Glutamine; L-Serine; L-Ornithine; L-Phenylalanine; Urea; Nitrite; Sucrose; sn-Glycerol 3-phosphate; D-Fructose; Oligopeptide; Dipeptide; Choline; Biotin; D-Ribose; L-Leucine; Putrescine; L-Histidine; N-Acetyl-D-glucosamine; L-Proline; L-Amino acid; Cobalt ion; D-Xylose; L-Valine; Cellobiose; L-Threonine; Maltose; Lactose; Nitrate; Taurine; L-Arabinose; HCO3-; Nickel; Spermidine; Thiosulfate; D-Galacturonate; Lipopolysaccharide; Thiamine; Mannitol; L-Isoleucine; 5-Aminolevulinate; Pectate; Carnitine; L-Cystine; Betaine; Tungsten; D-Sorbitol; D-Methionine; Choline sulfate; Cyclomaltodextrin; alpha,alpha-Trehalose; Orthophosphoric monoester; 4-Trimethylammoniobutanoate; 4-Amino-5-hydroxymethyl-2-methylpyrimidine; Sodium cation; Cyanate; D-Allose; Phthalate; Bacitracin; Nopaline; D-Rhamnose; Lipoprotein; Maltotriose; Maltodextrin; 2-Aminoethylphosphonate; Methyl beta-D-galactoside; (E)-4-(Trimethylammonio)but-2-enoate; Octopine; Ciprofloxacin; Vitamin B12; Fe(III)hydroxamate; Ferrichrome; Fe(III)dicitrate; Fe-enterobactin; Molybdate; Norfloxacin; Iron chelate; Capsular polysaccharide; Lipo-oligosaccharide; Teichoic acid; Hemine; Sparfloxacin; Moxifloxacin; 2-O-(alpha-D-Glucopyranosyl)glycerol; Fe2+; Fe3+; Alkanesulfonate; AI-2; Mannopine; Nickel(2+); N-Formyl-4-amino-5-aminomethyl-2-methylpyrimidine; Maltotetraose

This pathway is ABC transporters - Pelodictyon luteolum.
KEGG pathway plt02010
Class: Environmental Information Processing > Membrane transport

The ATP-binding cassette (ABC) transporters form one of the largest known protein families, and are widespread in bacteria, archaea, and eukaryotes. They couple ATP hydrolysis to active transport of a wide variety of substrates such as ions, sugars, lipids, sterols, peptides, proteins, and drugs. The structure of a prokaryotic ABC transporter usually consists of three components; typically two integral membrane proteins each having six transmembrane segments, two peripheral proteins that bind and hydrolyze ATP, and a periplasmic (or lipoprotein) substrate-binding protein. Many of the genes for the three components form operons as in fact observed in many bacterial and archaeal genomes. On the other hand, in a typical eukaryotic ABC transporter, the membrane spanning protein and the ATP-binding protein are fused, forming a multi-domain protein with the membrane-spanning domain (MSD) and the nucleotide-binding domain (NBD).
